Tetrahydrofolate biosynthesis in Rahnella sikkimica

Class: Cofactor biosynthesis. Proteins placed by automatic annotation (unreviewed entries).

Sub-pathway: 2-amino-4-hydroxy-6-hydroxymethyl-7,8-dihydropteridine diphosphate from 7,8-dihydroneopterin triphosphate
Step 3 of 4: dihydroneopterin aldolase (EC 4.1.2.25); 7,8-dihydroneopterin epimerase (EC 5.1.99.8). Genes: folB (BV494_19950, A0A2L1UVT1)
  7,8-dihydroneopterin = 6-hydroxymethyl-7,8-dihydropterin + glycolaldehyde [RHEA:10540]
  7,8-dihydroneopterin = 7,8-dihydromonapterin [RHEA:45328]

Sub-pathway: 7,8-dihydrofolate from 2-amino-4-hydroxy-6-hydroxymethyl-7,8-dihydropteridine diphosphate and 4-aminobenzoate
Step 1 of 2: dihydropteroate synthase (EC 2.5.1.15). Genes: BV494_14350 (A0A2L1UT25)
  (7,8-dihydropterin-6-yl)methyl diphosphate + 4-aminobenzoate = 7,8-dihydropteroate + diphosphate [RHEA:19949]
Step 2 of 2: tetrahydrofolate synthase (EC 6.3.2.17); dihydrofolate synthase (EC 6.3.2.12). Genes: BV494_01470 (A0A2L1UL66)
  (6S)-5,6,7,8-tetrahydrofolyl-(gamma-L-Glu)(n) + L-glutamate + ATP = (6S)-5,6,7,8-tetrahydrofolyl-(gamma-L-Glu)(n+1) + ADP + phosphate + H(+) [RHEA:10580]
  7,8-dihydropteroate + L-glutamate + ATP = 7,8-dihydrofolate + ADP + phosphate + H(+) [RHEA:23584]
  10-formyltetrahydrofolyl-(gamma-L-Glu)(n) + L-glutamate + ATP = 10-formyltetrahydrofolyl-(gamma-L-Glu)(n+1) + ADP + phosphate + H(+) [RHEA:51904]
  (6R)-5,10-methylenetetrahydrofolyl-(gamma-L-Glu)(n) + L-glutamate + ATP = (6R)-5,10-methylenetetrahydrofolyl-(gamma-L-Glu)(n+1) + ADP + phosphate + H(+) [RHEA:51912]

Sub-pathway: 5,6,7,8-tetrahydrofolate from 7,8-dihydrofolate
Step 1 of 1: dihydrofolate reductase (EC 1.5.1.3). Genes: folA (BV494_13625, A0A2L1USH6)
  (6S)-5,6,7,8-tetrahydrofolate + NADP(+) = 7,8-dihydrofolate + NADPH + H(+) [RHEA:15009]

Not placed at a step:
Other members. Genes: BV494_13175 (A0A2L1USA7)
